Pathway: D-Amino acid metabolism - Alosa sapidissima (American shad)
KEGG pathway asad00470
Organism: Alosa sapidissima (American shad) (Eukaryotes > Animals > Fishes > other Teleostei)
Projected from a reference pathway through KEGG orthologs, so not all of it need apply to this organism.
Class: Metabolism > Metabolism of other amino acids

Reactions:
* cis-4-Hydroxy-D-proline => 1-Pyrroline-4-hydroxy-2-carboxylate. cis-4-Hydroxy-D-proline + Oxygen <=> 1-Pyrroline-4-hydroxy-2-carboxylate + Hydrogen peroxide (R04221, EC 1.4.3.3). Catalysed by D-amino-acid oxidase: 121715572.
* D-Ornithine => 5-Amino-2-oxopentanoic acid. D-Ornithine + H2O + Oxygen <=> 5-Amino-2-oxopentanoic acid + Ammonia + Hydrogen peroxide (R02457, EC 1.4.3.3). Catalysed by D-amino-acid oxidase: 121715572.
* D-Arginine => 5-Guanidino-2-oxopentanoate. D-Arginine + H2O + Oxygen <=> 5-Guanidino-2-oxopentanoate + Ammonia + Hydrogen peroxide (R02923, EC 1.4.3.3). Catalysed by D-amino-acid oxidase: 121715572.
* D-Aspartate => Oxaloacetate. D-Aspartate + H2O + Oxygen <=> Oxaloacetate + Ammonia + Hydrogen peroxide (R00359, EC 1.4.3.1). Catalysed by D-aspartate oxidase: ddo (121693492).
* D-Glutamine => D-Glutamate. D-Glutamine + H2O <=> D-Glutamate + Ammonia (R01579, EC 3.5.1.2). Catalysed by glutaminase: glsa (121698821), glsb (121700851), gls2a (121705126), gls2b (121707413), glsl (121723947).
* D-Glutamate => 5-Oxo-D-proline. D-Glutamate <=> 5-Oxo-D-proline + H2O (R01583, EC 4.2.1.48). Catalysed by D-glutamate cyclase: dglucy (121692828).
* D-Serine <=> Pyruvate. D-Serine <=> Pyruvate + Ammonia (R00221, EC 4.3.1.18). Catalysed by D-serine ammonia-lyase: zgc:162816 (121698085).
* D-Proline => 1-Pyrroline-2-carboxylate. D-Proline + Oxygen <=> 1-Pyrroline-2-carboxylate + Hydrogen peroxide (R02894, EC 1.4.3.3). Catalysed by D-amino-acid oxidase: 121715572.
